Organism: Aeromonas diversa CDC 2478-85. Proteins placed by automatic annotation (unreviewed entries).

Member: glucose-1-phosphate adenylyltransferase (EC 2.7.7.27). Genes: glgC (G114_10785, N9U0Q8), glgC (G114_00975, N9VQY8)
  alpha-D-glucose 1-phosphate + ATP + H(+) = ADP-alpha-D-glucose + diphosphate [RHEA:12120]
Member: starch synthase (EC 2.4.1.21). Genes: glgA (G114_00970, N9VFC9)
  [(1->4)-alpha-D-glucosyl](n) + ADP-alpha-D-glucose = [(1->4)-alpha-D-glucosyl](n+1) + ADP + H(+) [RHEA:18189]
Other members. Genes: glgB (G114_09579, N9U1C7)

Pathway: glycogen biosynthesis (glycan biosynthesis) in Aeromonas diversa CDC 2478-85.
